Organism: Aromatoleum tolulyticum. Proteins placed by automatic annotation (unreviewed entries).

Sub-pathway: isocitrate from oxaloacetate
Step 1 of 2: citrate synthase (unknown stereospecificity) (EC 2.3.3.16); citrate (Si)-synthase (EC 2.3.3.1). Genes: SAMN05421829_105299 (A0A1N6UC76)
  oxaloacetate + acetyl-CoA + H2O = citrate + CoA + H(+) [RHEA:16845]
Step 2 of 2: aconitate hydratase (EC 4.2.1.3). Genes: SAMN05421829_10357 (A0A1N6R2D5)
  citrate = D-threo-isocitrate [RHEA:10336]
Step 2 of 2: aconitate hydratase (EC 4.2.1.3); 2-methylisocitrate dehydratase (EC 4.2.1.99). Genes: SAMN05421829_10356 (A0A1N6R239)
  citrate = D-threo-isocitrate [RHEA:10336]
  (2S,3R)-3-hydroxybutane-1,2,3-tricarboxylate = 2-methyl-cis-aconitate + H2O [RHEA:17941]

Sub-pathway: succinate from succinyl-CoA (ligase route)
Step 1 of 1: succinate--CoA ligase (ADP-forming) (EC 6.2.1.5); succinate--CoA ligase (GDP-forming) (EC 6.2.1.4). Genes: sucC (SAMN05421829_104292, A0A1N6T1J7), sucD (SAMN05421829_104291, A0A1N6T1U2)
  succinate + ATP + CoA = succinyl-CoA + ADP + phosphate [RHEA:17661]
  GTP + succinate + CoA = succinyl-CoA + GDP + phosphate [RHEA:22120]

Sub-pathway: fumarate from succinate (eukaryal route)
Step 1 of 1: succinate dehydrogenase (EC 1.3.5.1). Genes: SAMN05421829_105296 (A0A1N6UBB5)
  a quinone + succinate = fumarate + a quinol [RHEA:40523]

Sub-pathway: (S)-malate from fumarate
Step 1 of 1: fumarate hydratase (EC 4.2.1.2). Genes: fumC (SAMN05421829_11613, A0A1N7B2D1)
  (S)-malate = fumarate + H2O [RHEA:12460]

Not placed at a step:
Other members. Genes: SAMN05421829_10536 (A0A1N6TLC9), SAMN05421829_105174 (A0A1N6U095), SAMN05421829_105295 (A0A1N6UB13)

Pathway: tricarboxylic acid cycle (carbohydrate metabolism) in Aromatoleum tolulyticum.
